A KEGG organism pathway
Organism: Babesia microti (Eukaryotes > Protists > Alveolates > Apicomplexans)
The steps and any description are KEGG's general ones. This genome's genes are matched to them by orthology.

Reaction sequence 1 (genes listed for only part of it)
(1) D-Glyceraldehyde 3-phosphate + Pyruvate <=> 1-Deoxy-D-xylulose 5-phosphate. Pyruvate + D-Glyceraldehyde 3-phosphate <=> 1-Deoxy-D-xylulose 5-phosphate + CO2 (R05636, EC 2.2.1.7). Catalysed by 1-deoxy-D-xylulose-5-phosphate synthase: BMR1_03g00540.
(2) 1-Deoxy-D-xylulose 5-phosphate => 2-C-Methyl-D-erythritol 4-phosphate. 2-C-Methyl-D-erythritol 4-phosphate + NADP+ <=> 1-Deoxy-D-xylulose 5-phosphate + NADPH + H+ (R05688, EC 1.1.1.267). Catalysed by 1-deoxy-D-xylulose-5-phosphate reductoisomerase: BMR1_02g02665.
(3) 2-C-Methyl-D-erythritol 4-phosphate => 4-(Cytidine 5'-diphospho)-2-C-methyl-D-erythritol. Reaction R05633. No gene is listed for this step.
(4) 4-(Cytidine 5'-diphospho)-2-C-methyl-D-erythritol => 2-Phospho-4-(cytidine 5'-diphospho)-2-C-methyl-D-erythritol. 4-(Cytidine 5'-diphospho)-2-C-methyl-D-erythritol + ATP <=> 2-Phospho-4-(cytidine 5'-diphospho)-2-C-methyl-D-erythritol + ADP (R05634, EC 2.7.1.148). Catalysed by 4-diphosphocytidyl-2-C-methyl-D-erythritol kinase: BMR1_03g01890.
(5) 2-Phospho-4-(cytidine 5'-diphospho)-2-C-methyl-D-erythritol => 2-C-Methyl-D-erythritol 2,4-cyclodiphosphate. 2-Phospho-4-(cytidine 5'-diphospho)-2-C-methyl-D-erythritol <=> 2-C-Methyl-D-erythritol 2,4-cyclodiphosphate + CMP (R05637, EC 4.6.1.12). Catalysed by 2-C-methyl-D-erythritol 2,4-cyclodiphosphate synthase: BmR1_04g05000.
(6) 2-C-Methyl-D-erythritol 2,4-cyclodiphosphate => 1-Hydroxy-2-methyl-2-butenyl 4-diphosphate. 2-C-Methyl-D-erythritol 2,4-cyclodiphosphate + 2 Reduced ferredoxin <=> 1-Hydroxy-2-methyl-2-butenyl 4-diphosphate + H2O + 2 Oxidized ferredoxin (R08689, EC 1.17.7.1). Catalysed by (E)-4-hydroxy-3-methylbut-2-enyl-diphosphate synthase: BMR1_03g01825. Alternatively: 1-Hydroxy-2-methyl-2-butenyl 4-diphosphate + H2O + Oxidized flavodoxin <=> 2-C-Methyl-D-erythritol 2,4-cyclodiphosphate + Reduced flavodoxin (R10859, EC 1.17.7.3). Catalysed by (E)-4-hydroxy-3-methylbut-2-enyl-diphosphate synthase: BMR1_03g01825.
(7) 1-Hydroxy-2-methyl-2-butenyl 4-diphosphate => Isopentenyl diphosphate. 1-Hydroxy-2-methyl-2-butenyl 4-diphosphate + 2 Reduced ferredoxin + 2 H+ <=> Isopentenyl diphosphate + 2 Oxidized ferredoxin + H2O (R05884, EC 1.17.7.4). Catalysed by 4-hydroxy-3-methylbut-2-en-1-yl diphosphate reductase: BmR1_04g05255.
(8) Isopentenyl diphosphate <=> Dimethylallyl diphosphate. Reaction R01123. No gene is listed for this step.

Further reactions
Acetyl-CoA <=> Acetoacetyl-CoA. 2 Acetyl-CoA <=> CoA + Acetoacetyl-CoA (R00238, EC 2.3.1.9). Catalysed by acetyl-CoA C-acetyltransferase: BMR1_03g04465.
Dimethylallyl diphosphate + Isopentenyl diphosphate => Geranyl diphosphate. Dimethylallyl diphosphate + Isopentenyl diphosphate <=> Diphosphate + Geranyl diphosphate (R01658, EC 2.5.1.1). Catalysed by farnesyl diphosphate synthase: BMR1_01G00130.
Geranyl diphosphate + Isopentenyl diphosphate => trans,trans-Farnesyl diphosphate. Geranyl diphosphate + Isopentenyl diphosphate <=> Diphosphate + trans,trans-Farnesyl diphosphate (R02003, EC 2.5.1.10). Catalysed by farnesyl diphosphate synthase: BMR1_01G00130.
1-Hydroxy-2-methyl-2-butenyl 4-diphosphate => Dimethylallyl diphosphate. Dimethylallyl diphosphate + 2 Oxidized ferredoxin + H2O <=> 1-Hydroxy-2-methyl-2-butenyl 4-diphosphate + 2 Reduced ferredoxin + 2 H+ (R08210, EC 1.17.7.4). Catalysed by 4-hydroxy-3-methylbut-2-en-1-yl diphosphate reductase: BmR1_04g05255.
trans,trans-Farnesyl diphosphate => ditrans,polycis-Polyprenyl diphosphate. trans,trans-Farnesyl diphosphate + n Isopentenyl diphosphate <=> ditrans,polycis-Polyprenyl diphosphate + n Diphosphate (R05556, EC 2.5.1.87). Catalysed by ditrans,polycis-polyprenyl diphosphate synthase: BMR1_01G01680.
trans,trans-Farnesyl diphosphate => S-Farnesyl protein. trans,trans-Farnesyl diphosphate + Protein-cysteine <=> S-Farnesyl protein + Diphosphate (R09844, EC 2.5.1.58). Catalysed by protein farnesyltransferase subunit beta: BmR1_04g08860; protein farnesyltransferase/geranylgeranyltransferase type-1 subunit alpha: BMR1_02g01605.
S-Farnesyl protein => Protein C-terminal S-farnesyl-L-cysteine. S-Farnesyl protein + H2O <=> Protein C-terminal S-farnesyl-L-cysteine + Peptide (R09845, EC 3.4.24.84). Catalysed by STE24 endopeptidase: BmR1_04g07429.

This pathway is Terpenoid backbone biosynthesis - Babesia microti.
KEGG pathway bmic00900
Class: Metabolism > Metabolism of terpenoids and polyketides
